Vesicle trafficking > ER export trafficking > vesicle tethering > TRAPP-I tethering complex > component TRAPPC2/TRS20
Triticum dicoccoides, MapMan bin assignment (PLAZA 5.0)

Identifier: 22.1.3.1.2
Parent bin: Vesicle trafficking > ER export trafficking > vesicle tethering > TRAPP-I tethering complex

Genes assigned to this bin (3):
- LOC119323233 (trafficking protein particle complex subunit 2-like)
- TRIDC2AG051900
- TRIDC2BG055250
